# Flagellar assembly - Bombiscardovia apis
KEGG pathway bapk02040
Organism: Bombiscardovia apis (Prokaryotes > Bacteria > Actinomycetota > Bombiscardovia)
Projected from a reference pathway through KEGG orthologs, so not all of it need apply to this organism.
Only part of this genome's gene assignments is listed here.
Class: Cellular Processes > Cell motility

[Genes]
hrdB (KIMH_09010): RNA polymerase primary sigma factor [K03086]
